Organism: Secale cereale
Source: MapMan bin assignment (PLAZA 5.0)

Genes assigned to this bin (4):
GWHGASIY008728, GWHGASIY019224, GWHGASIY038163, GWHGASIY038517

MapMan bin: Lipid metabolism > galactolipid and sulfolipid biosynthesis > digalactosyldiacylglycerol synthase (DGD)
Identifier: 5.3.3
Parent bin: Lipid metabolism > galactolipid and sulfolipid biosynthesis
